# Starch and sucrose metabolism - Salinarchaeum sp. Harcht-Bsk1
KEGG pathway sali00500
Organism: Salinarchaeum sp. Harcht-Bsk1 (Prokaryotes > Archaea > Methanobacteriota > Salinarchaeum)
The steps and any description are KEGG's general ones. This genome's genes are matched to them by orthology.
Class: Metabolism > Carbohydrate metabolism

Reactions
- D-Glucose 1-phosphate <=> D-Glucose 6-phosphate (R08639, EC 5.4.2.2). Catalysed by phosphomannomutase / phosphoglucomutase: L593_08850.
- D-Glucose => D-Glucose 6-phosphate. ATP + D-Glucose <=> ADP + D-Glucose 6-phosphate (R00299, EC 2.7.1.2). Catalysed by glucokinase: L593_11755, L593_14140.
- alpha,alpha-Trehalose => D-Glucose. alpha,alpha-Trehalose + H2O <=> 2 D-Glucose (R00010, EC 3.2.1.28). Catalysed by alpha,alpha-trehalase: L593_00600.
- D-Glucose 6-phosphate <=> D-Fructose 6-phosphate (R00771, EC 5.3.1.9). Catalysed by glucose-6-phosphate isomerase: L593_13185.
- Cellobiose => D-Glucose. Cellobiose + H2O <=> 2 D-Glucose (R00306, EC 3.2.1.21). Catalysed by beta-glucosidase: L593_01725, L593_07345, L593_08905.
- Cellodextrin => Cellobiose + D-Glucose. Cellodextrin + (n-2) H2O <=> (n-2) D-Glucose + Cellobiose (R02887, EC 3.2.1.21). Catalysed by beta-glucosidase: L593_01725, L593_07345, L593_08905.
- D-Fructose => D-Fructose 6-phosphate. ATP + D-Fructose <=> ADP + D-Fructose 6-phosphate (R00760, EC 2.7.1.4). Catalysed by fructokinase: L593_03910.
- beta-D-Glucoside => D-Glucose. beta-D-Glucoside + H2O <=> D-Glucose + ROH (R03527, EC 3.2.1.21). Catalysed by beta-glucosidase: L593_01725, L593_07345, L593_08905.
